Gluconeogenesis in Humisphaera borealis

Class: Carbohydrate biosynthesis. Proteins placed by automatic annotation (unreviewed entries).

Member: phosphoenolpyruvate carboxykinase (GTP) (EC 4.1.1.32). Genes: pckG (IPV69_20055, A0A7M2X434)
  oxaloacetate + GTP = phosphoenolpyruvate + GDP + CO2 [RHEA:10388]
Member: glucose-6-phosphate isomerase (EC 5.3.1.9). Genes: pgi (IPV69_11705, A0A7M2X2M6)
  alpha-D-glucose 6-phosphate = beta-D-fructose 6-phosphate [RHEA:11816]
Member: triose-phosphate isomerase (EC 5.3.1.1). Genes: tpiA (IPV69_21970, A0A7M2WTQ3)
  D-glyceraldehyde 3-phosphate = dihydroxyacetone phosphate [RHEA:18585]
Member: pyruvate carboxylase (EC 6.4.1.1). Genes: IPV69_14935 (A0A7M2WQA7)
  hydrogencarbonate + pyruvate + ATP = oxaloacetate + ADP + phosphate + H(+) [RHEA:20844]
